Organism: Linum usitatissimum
Source: PlantRegMap (part 2 of 2)

Targets with a motif in a conserved element, continued:
Lus10015435.g, Lus10013353.g, Lus10008905.g, Lus10040900.g, Lus10035513.g, Lus10034578.g, Lus10042214.g, Lus10020242.g, Lus10029071.g, Lus10022813.g, Lus10034465.g, Lus10029574.g, Lus10030257.g, Lus10032277.g, Lus10030026.g, Lus10032155.g, Lus10034564.g, Lus10000445.g, Lus10031502.g, Lus10025303.g, Lus10010990.g, Lus10039349.g, Lus10032039.g, Lus10015692.g, Lus10034346.g,
Lus10005668.g, Lus10042031.g, Lus10036498.g, Lus10036367.g, Lus10038379.g, Lus10043206.g, Lus10006017.g, Lus10015909.g, Lus10009873.g, Lus10033129.g, Lus10002789.g, Lus10040663.g, Lus10012481.g, Lus10016413.g, Lus10027990.g, Lus10035521.g, Lus10002476.g, Lus10029131.g, Lus10041726.g, Lus10032191.g, Lus10015575.g, Lus10013849.g, Lus10030869.g, Lus10007745.g, Lus10006654.g,
Lus10023753.g, Lus10032297.g, Lus10024144.g, Lus10025978.g, Lus10019945.g, Lus10029243.g, Lus10024169.g, Lus10017728.g, Lus10023866.g, Lus10036953.g, Lus10002982.g, Lus10013352.g, Lus10010268.g, Lus10040662.g, Lus10005244.g, Lus10023412.g, Lus10020092.g, Lus10028056.g, Lus10026614.g, Lus10004796.g, Lus10018024.g, Lus10003709.g, Lus10004400.g, Lus10023999.g, Lus10031005.g,
Lus10004485.g, Lus10024429.g, Lus10012664.g, Lus10007953.g, Lus10013762.g, Lus10012507.g, Lus10009686.g, Lus10005295.g, Lus10010361.g, Lus10015728.g, Lus10028580.g, Lus10019856.g, Lus10040418.g, Lus10026673.g, Lus10009018.g, Lus10011065.g, Lus10003934.g, Lus10009891.g, Lus10016879.g, Lus10020931.g, Lus10026229.g, Lus10030951.g, Lus10020084.g, Lus10036531.g, Lus10028496.g,
Lus10013940.g, Lus10006123.g, Lus10023515.g, Lus10039173.g, Lus10027804.g, Lus10014155.g, Lus10003291.g, Lus10015330.g, Lus10023468.g, Lus10030303.g, Lus10003837.g, Lus10026476.g, Lus10041556.g, Lus10011504.g, Lus10004994.g, Lus10007679.g, Lus10009265.g, Lus10002811.g, Lus10018402.g, Lus10007220.g, Lus10040030.g, Lus10042557.g, Lus10036655.g, Lus10030759.g, Lus10034397.g,
Lus10030620.g, Lus10016533.g, Lus10037023.g, Lus10013494.g, Lus10011054.g, Lus10032262.g, Lus10002861.g, Lus10028225.g, Lus10010231.g, Lus10020964.g, Lus10007743.g, Lus10014706.g, Lus10021663.g, Lus10031587.g, Lus10030324.g, Lus10042189.g, Lus10036452.g, Lus10030250.g, Lus10026699.g, Lus10028913.g, Lus10008408.g, Lus10016570.g, Lus10002407.g, Lus10013479.g, Lus10002025.g,
Lus10015989.g, Lus10003051.g, Lus10036767.g, Lus10041419.g, Lus10004432.g, Lus10007646.g, Lus10039828.g, Lus10006272.g, Lus10001625.g, Lus10034488.g, Lus10034104.g, Lus10041456.g, Lus10004216.g, Lus10042030.g, Lus10041780.g, Lus10031240.g, Lus10010407.g, Lus10003432.g, Lus10007317.g, Lus10023742.g, Lus10021978.g, Lus10026477.g, Lus10032491.g, Lus10040201.g, Lus10039816.g,
Lus10010156.g, Lus10017615.g, Lus10026395.g, Lus10006871.g, Lus10031735.g, Lus10003859.g, Lus10028591.g, Lus10006131.g, Lus10030679.g, Lus10017456.g, Lus10019699.g, Lus10028445.g, Lus10033513.g, Lus10039203.g, Lus10042525.g, Lus10023238.g, Lus10014845.g, Lus10017163.g, Lus10027776.g, Lus10024973.g, Lus10034232.g, Lus10017738.g, Lus10034154.g, Lus10023949.g, Lus10034514.g,
Lus10008988.g, Lus10011880.g, Lus10019034.g, Lus10003031.g, Lus10018364.g, Lus10037722.g, Lus10016645.g, Lus10005419.g, Lus10043129.g, Lus10008518.g, Lus10023182.g, Lus10021495.g, Lus10027042.g, Lus10006771.g, Lus10003751.g, Lus10026097.g, Lus10015251.g, Lus10010409.g, Lus10026027.g, Lus10029114.g, Lus10030402.g, Lus10009892.g, Lus10026222.g, Lus10040970.g, Lus10004228.g,
Lus10004489.g, Lus10007955.g, Lus10020462.g, Lus10000499.g, Lus10023103.g, Lus10018795.g, Lus10041451.g, Lus10009336.g, Lus10011232.g, Lus10012216.g, Lus10006095.g, Lus10007530.g, Lus10037838.g, Lus10039688.g, Lus10027952.g, Lus10008451.g, Lus10029266.g, Lus10021258.g, Lus10034084.g, Lus10015011.g, Lus10008683.g, Lus10001663.g, Lus10035570.g, Lus10027972.g, Lus10035758.g,
Lus10012176.g, Lus10004201.g, Lus10019842.g, Lus10011398.g, Lus10032052.g, Lus10010707.g, Lus10020068.g, Lus10022300.g, Lus10030346.g, Lus10021564.g, Lus10007854.g, Lus10001102.g, Lus10005207.g, Lus10009309.g, Lus10038497.g, Lus10003480.g, Lus10001221.g, Lus10009022.g, Lus10036826.g, Lus10012657.g, Lus10017617.g, Lus10025518.g, Lus10037710.g, Lus10035803.g, Lus10017308.g,
Lus10011893.g, Lus10022200.g, Lus10037855.g, Lus10029420.g, Lus10002298.g, Lus10033819.g, Lus10035602.g, Lus10003536.g, Lus10018677.g, Lus10018961.g, Lus10037223.g, Lus10019707.g, Lus10025635.g, Lus10020515.g, Lus10027538.g, Lus10032288.g, Lus10023612.g, Lus10005111.g, Lus10042572.g, Lus10012534.g, Lus10008473.g, Lus10024488.g, Lus10021416.g, Lus10007613.g, Lus10032170.g,
Lus10022675.g, Lus10029902.g, Lus10024958.g, Lus10016032.g, Lus10037643.g, Lus10040872.g, Lus10005429.g, Lus10018561.g, Lus10010108.g, Lus10032657.g, Lus10032787.g, Lus10023702.g, Lus10038083.g, Lus10036544.g, Lus10028497.g, Lus10015624.g, Lus10028941.g, Lus10034252.g, Lus10016661.g, Lus10031561.g, Lus10018145.g, Lus10019868.g, Lus10037630.g, Lus10025898.g, Lus10031869.g,
Lus10029219.g, Lus10032753.g, Lus10020714.g, Lus10027515.g, Lus10021401.g, Lus10003194.g, Lus10038206.g, Lus10032231.g, Lus10040804.g, Lus10020083.g, Lus10023581.g, Lus10013932.g, Lus10022609.g, Lus10021665.g, Lus10003657.g, Lus10008194.g, Lus10042574.g, Lus10006635.g, Lus10006664.g, Lus10028583.g, Lus10026016.g, Lus10042688.g, Lus10017041.g, Lus10031892.g, Lus10035538.g,
Lus10037334.g, Lus10022854.g, Lus10019030.g, Lus10009778.g, Lus10039722.g, Lus10001760.g, Lus10017945.g, Lus10042702.g, Lus10016850.g, Lus10024097.g, Lus10002740.g, Lus10030301.g, Lus10013835.g, Lus10022521.g, Lus10000844.g, Lus10000563.g, Lus10010352.g, Lus10016235.g, Lus10040403.g, Lus10041511.g, Lus10026998.g, Lus10013941.g, Lus10008835.g, Lus10021492.g, Lus10004099.g,
Lus10024052.g, Lus10020655.g, Lus10025871.g, Lus10002106.g, Lus10007744.g, Lus10027886.g, Lus10034695.g, Lus10026510.g, Lus10036766.g, Lus10016585.g, Lus10029591.g, Lus10038255.g, Lus10028179.g, Lus10040823.g, Lus10011207.g, Lus10006616.g, Lus10013894.g, Lus10041267.g, Lus10005357.g, Lus10009357.g, Lus10039224.g, Lus10003098.g, Lus10018053.g, Lus10029916.g, Lus10035288.g,
Lus10001288.g, Lus10027381.g, Lus10036840.g, Lus10014562.g, Lus10012593.g, Lus10021242.g, Lus10005365.g, Lus10022788.g, Lus10026602.g, Lus10002835.g, Lus10032796.g, Lus10022867.g, Lus10031769.g, Lus10020505.g, Lus10015083.g, Lus10026404.g, Lus10023016.g, Lus10000663.g, Lus10006610.g, Lus10005456.g, Lus10032397.g, Lus10022097.g, Lus10004336.g, Lus10011572.g, Lus10024128.g,
Lus10020884.g, Lus10001935.g, Lus10014014.g, Lus10029270.g, Lus10030883.g, Lus10012203.g, Lus10005364.g, Lus10033754.g, Lus10026658.g, Lus10018894.g, Lus10019930.g, Lus10015362.g, Lus10041108.g, Lus10038009.g, Lus10039791.g, Lus10019405.g, Lus10016757.g, Lus10002206.g, Lus10032780.g, Lus10013487.g, Lus10002810.g, Lus10034345.g, Lus10010276.g, Lus10033489.g, Lus10009136.g,
Lus10012611.g, Lus10011850.g, Lus10034137.g, Lus10039402.g, Lus10020179.g, Lus10029326.g, Lus10024773.g, Lus10014674.g, Lus10003575.g, Lus10030164.g, Lus10034587.g, Lus10022399.g, Lus10021861.g, Lus10022763.g, Lus10031497.g, Lus10025423.g, Lus10016872.g, Lus10030835.g, Lus10020245.g, Lus10041049.g, Lus10026361.g, Lus10028289.g, Lus10003637.g, Lus10024979.g, Lus10038681.g,
Lus10031321.g, Lus10013686.g, Lus10019914.g, Lus10025288.g, Lus10031434.g, Lus10007888.g, Lus10011660.g, Lus10012835.g, Lus10017001.g, Lus10010256.g, Lus10018508.g, Lus10017460.g, Lus10039793.g, Lus10014993.g, Lus10026671.g, Lus10024902.g, Lus10001081.g, Lus10007064.g, Lus10032123.g, Lus10005104.g, Lus10012387.g, Lus10038323.g, Lus10030698.g, Lus10004917.g, Lus10018542.g,
Lus10028822.g, Lus10011290.g, Lus10006403.g, Lus10024322.g, Lus10005518.g, Lus10027867.g, Lus10038511.g, Lus10031387.g, Lus10012018.g, Lus10018695.g, Lus10027282.g, Lus10002806.g, Lus10036682.g, Lus10042683.g, Lus10014960.g, Lus10032193.g, Lus10041882.g, Lus10002716.g, Lus10037468.g, Lus10019636.g, Lus10026103.g, Lus10025822.g, Lus10023317.g, Lus10023519.g, Lus10020877.g,
Lus10009416.g, Lus10041214.g, Lus10006927.g, Lus10027295.g, Lus10026101.g, Lus10021842.g, Lus10042650.g, Lus10026880.g, Lus10011762.g, Lus10012535.g, Lus10040183.g, Lus10034830.g, Lus10026182.g, Lus10028676.g, Lus10016790.g, Lus10041554.g, Lus10009895.g, Lus10021432.g, Lus10023561.g, Lus10034862.g, Lus10027837.g, Lus10024625.g, Lus10007792.g, Lus10016177.g, Lus10005141.g,
Lus10031959.g, Lus10025350.g, Lus10014059.g, Lus10011758.g, Lus10004543.g, Lus10000822.g, Lus10005384.g, Lus10013295.g, Lus10020474.g, Lus10031529.g, Lus10018792.g, Lus10010789.g, Lus10025899.g, Lus10012783.g, Lus10027152.g, Lus10028169.g, Lus10006640.g, Lus10006321.g, Lus10004974.g, Lus10016943.g, Lus10012814.g, Lus10035332.g, Lus10030030.g, Lus10018183.g, Lus10016464.g,
Lus10033366.g, Lus10013893.g, Lus10037164.g, Lus10020683.g, Lus10001414.g, Lus10042185.g, Lus10022222.g, Lus10010872.g, Lus10022045.g, Lus10020829.g, Lus10021402.g, Lus10024531.g, Lus10030829.g, Lus10027812.g, Lus10021050.g, Lus10016679.g, Lus10038882.g, Lus10015854.g, Lus10011379.g, Lus10024516.g, Lus10028210.g, Lus10029648.g, Lus10026749.g, Lus10032194.g, Lus10033084.g,
Lus10004539.g, Lus10037591.g, Lus10042584.g, Lus10037947.g, Lus10043360.g, Lus10034018.g, Lus10017190.g, Lus10010933.g, Lus10027114.g, Lus10019902.g, Lus10018805.g, Lus10000881.g, Lus10035411.g, Lus10016111.g, Lus10019104.g, Lus10003032.g, Lus10032061.g, Lus10009697.g, Lus10010742.g, Lus10017974.g, Lus10001581.g, Lus10041533.g, Lus10008419.g, Lus10017939.g, Lus10021534.g,
Lus10016780.g, Lus10027195.g, Lus10042071.g, Lus10016973.g, Lus10030129.g, Lus10007907.g, Lus10027190.g, Lus10042873.g, Lus10033262.g, Lus10007654.g, Lus10030361.g, Lus10011124.g, Lus10017311.g, Lus10003159.g, Lus10028685.g, Lus10013354.g, Lus10008325.g, Lus10031422.g, Lus10013896.g, Lus10008417.g, Lus10013150.g, Lus10037501.g, Lus10028671.g, Lus10036128.g, Lus10015238.g,
Lus10001368.g, Lus10005231.g, Lus10014756.g, Lus10014233.g, Lus10041308.g, Lus10012871.g, Lus10036647.g, Lus10011325.g, Lus10013350.g, Lus10018769.g, Lus10001266.g, Lus10024885.g, Lus10008139.g, Lus10017668.g, Lus10026980.g, Lus10007938.g, Lus10011918.g, Lus10015782.g, Lus10016883.g, Lus10007901.g, Lus10010171.g, Lus10007274.g, Lus10008278.g, Lus10027866.g, Lus10034655.g,
Lus10018142.g, Lus10012277.g, Lus10026839.g, Lus10024879.g, Lus10028989.g, Lus10032485.g, Lus10015004.g, Lus10004151.g, Lus10021631.g, Lus10019891.g, Lus10003057.g, Lus10014989.g, Lus10030042.g, Lus10011406.g, Lus10022218.g, Lus10007514.g, Lus10004978.g, Lus10024687.g, Lus10014981.g, Lus10007253.g, Lus10022798.g, Lus10038229.g, Lus10027255.g, Lus10026125.g, Lus10015114.g,
Lus10013358.g, Lus10033433.g, Lus10009952.g, Lus10002110.g, Lus10019451.g, Lus10014827.g, Lus10032682.g, Lus10030098.g, Lus10002815.g, Lus10020149.g, Lus10022560.g, Lus10023853.g, Lus10028189.g, Lus10043142.g, Lus10006469.g, Lus10034334.g, Lus10026863.g, Lus10028589.g, Lus10002598.g, Lus10003554.g, Lus10042354.g, Lus10005385.g, Lus10026984.g, Lus10033232.g, Lus10000510.g,
Lus10022923.g, Lus10023839.g, Lus10004545.g, Lus10020132.g, Lus10014199.g, Lus10036453.g, Lus10009396.g, Lus10015425.g, Lus10032057.g, Lus10029870.g, Lus10006058.g, Lus10010404.g, Lus10013680.g, Lus10000789.g, Lus10008261.g, Lus10023631.g, Lus10009124.g, Lus10043024.g, Lus10017128.g, Lus10020801.g, Lus10040006.g, Lus10025688.g, Lus10021304.g, Lus10033215.g, Lus10037134.g,
Lus10011062.g, Lus10040658.g, Lus10013931.g, Lus10022814.g, Lus10030379.g, Lus10011138.g, Lus10031087.g, Lus10000525.g, Lus10015167.g, Lus10036879.g, Lus10014234.g, Lus10028333.g, Lus10000734.g, Lus10025059.g, Lus10036390.g, Lus10012972.g, Lus10008407.g, Lus10012010.g, Lus10032486.g, Lus10023801.g, Lus10007319.g, Lus10036916.g, Lus10030130.g, Lus10020864.g, Lus10008504.g,
Lus10002185.g, Lus10003378.g, Lus10014668.g, Lus10004332.g, Lus10038940.g, Lus10016127.g, Lus10023751.g, Lus10037580.g, Lus10016536.g, Lus10000375.g, Lus10040219.g, Lus10005966.g, Lus10001441.g, Lus10041612.g, Lus10003570.g, Lus10001461.g, Lus10022951.g, Lus10003620.g, Lus10025469.g, Lus10032972.g, Lus10000658.g, Lus10005116.g, Lus10009252.g, Lus10013275.g, Lus10019264.g,
Lus10042258.g, Lus10012930.g, Lus10027662.g, Lus10007805.g, Lus10018728.g, Lus10016937.g, Lus10005817.g, Lus10027211.g, Lus10004378.g, Lus10040801.g, Lus10028352.g, Lus10005707.g, Lus10037479.g, Lus10013213.g, Lus10018533.g, Lus10037848.g, Lus10007168.g, Lus10034199.g, Lus10036054.g, Lus10036839.g, Lus10019816.g, Lus10030973.g, Lus10038364.g, Lus10007284.g, Lus10004401.g,
Lus10029733.g, Lus10007244.g, Lus10006507.g, Lus10016321.g, Lus10031247.g, Lus10007272.g, Lus10025397.g, Lus10014703.g, Lus10034668.g, Lus10010304.g, Lus10015366.g, Lus10022597.g, Lus10003959.g, Lus10018007.g, Lus10041079.g, Lus10014764.g, Lus10035472.g, Lus10019903.g, Lus10035183.g, Lus10013488.g, Lus10024850.g, Lus10005038.g, Lus10004693.g, Lus10034253.g, Lus10043113.g,
Lus10020198.g, Lus10024527.g, Lus10040960.g, Lus10006304.g, Lus10013899.g, Lus10004763.g, Lus10031006.g, Lus10034405.g, Lus10028564.g, Lus10000492.g, Lus10010740.g, Lus10017197.g, Lus10020347.g, Lus10037879.g, Lus10029340.g, Lus10020388.g, Lus10029731.g, Lus10000440.g, Lus10018400.g, Lus10031004.g, Lus10019242.g, Lus10011881.g, Lus10010722.g, Lus10000924.g, Lus10021427.g,
Lus10023719.g, Lus10002314.g, Lus10022431.g, Lus10040799.g, Lus10038424.g, Lus10019915.g, Lus10015622.g, Lus10017476.g, Lus10041673.g, Lus10036329.g, Lus10027505.g, Lus10007457.g, Lus10024440.g, Lus10011851.g, Lus10039363.g, Lus10034349.g, Lus10036032.g, Lus10040841.g, Lus10005019.g, Lus10021623.g, Lus10012612.g, Lus10030443.g, Lus10013048.g, Lus10001271.g, Lus10007766.g,
Lus10027370.g, Lus10040726.g, Lus10020418.g, Lus10014517.g, Lus10007180.g, Lus10034551.g, Lus10002710.g, Lus10029368.g, Lus10030645.g, Lus10038930.g, Lus10001624.g, Lus10026036.g, Lus10041548.g, Lus10027633.g, Lus10005331.g, Lus10040038.g, Lus10001278.g, Lus10033984.g, Lus10037239.g, Lus10020279.g, Lus10040898.g, Lus10000518.g, Lus10004889.g, Lus10018893.g, Lus10029099.g,
Lus10012102.g, Lus10038286.g, Lus10020888.g, Lus10027281.g, Lus10038867.g, Lus10006639.g, Lus10009004.g, Lus10011069.g, Lus10017565.g, Lus10031563.g, Lus10031888.g

Regulon: Lus10033963.g targets
